Transport in Penicillium fuscoglaucum
Subsystem of Pfuscoglaucum (Penicillium-GEMs), a genome-scale metabolic model of Penicillium fuscoglaucum. It holds 158 reactions and 146 genes.
The model file names no subsystems; reactions are grouped by the subsystem or pathway that their identifiers have in BiGG, VMH, KEGG or MetaCyc, so a group may be only a fragment of its pathway.

1. no name ENZRXN-16040
   Na+ [CCO-IN] → Na+ [CCO-OUT]
   Genes: PfusFM041S021-1g04441 or PfusFM041S066-2g09321 or PfusFM041S092-1g10884 or PfusFM041S163-1g13193 or PfusFM041S265-1g14526

2. no name ENZRXN0-8179
   H+ [CCO-PERI-BAC] + CoA [CCO-CYTOSOL] + ATP [CCO-CYTOSOL] + oleate [CCO-PERI-BAC] → oleoyl-CoA [CCO-CYTOSOL] + AMP [CCO-CYTOSOL] + diphosphate [CCO-CYTOSOL] + H+ [CCO-CYTOSOL]
   Genes: PfusFM041S070-1g09620

3. no name TRANS-ENZRXN-21
   H+ [CCO-PERI-BAC] + D-galactopyranose [CCO-PERI-BAC] → D-galactopyranose [CCO-CYTOSOL] + H+ [CCO-CYTOSOL]
   Genes: PfusFM041S001-2g00458 or PfusFM041S002-1g00597 or PfusFM041S003-2g01015 or PfusFM041S007-2g02005 or PfusFM041S009-1g02276 or PfusFM041S028-2g05432 or PfusFM041S035-2g06441 or PfusFM041S037-1g06669 or PfusFM041S048-2g07843 or PfusFM041S055-1g08518 or PfusFM041S065-1g09295 or PfusFM041S149-1g12873 or PfusFM041S159-1g13086 or PfusFM041S182-2g13540 or PfusFM041S185-1g13583 or PfusFM041S220-1g14071 or PfusFM041S237-1g14254

4. no name ENZRXN-21545
   glucose [CCO-CHLOR-STR] → glucose [CCO-CYTOSOL]
   Genes: PfusFM041S011-2g02660 or PfusFM041S030-1g05750 or PfusFM041S065-1g09295 or PfusFM041S075-1g09975 or PfusFM041S082-1g10368 or PfusFM041S113-1g11848 or PfusFM041S140-1g12668 or PfusFM041S182-2g13540 or PfusFM041S207-1g13907

5. palmitoylcarnitine/carnitine mitochondrial shuttle
   L-carnitine [CCO-MIT-LUM] + L-palmitoylcarnitine [CCO-CYTOSOL] → L-palmitoylcarnitine [CCO-MIT-LUM] + L-carnitine [CCO-CYTOSOL]
   Genes: PfusFM041S147-1g12838

6. propionylcarnitine/carnitine mitochondrial shuttle
   an O-acyl-L-carnitine [CCO-CYTOSOL] + L-carnitine [CCO-MIT-LUM] ⇌ an O-acyl-L-carnitine [CCO-MIT-LUM] + L-carnitine [CCO-CYTOSOL]
   Genes: PfusFM041S147-1g12838

7. no name ENZRXN-20497
   L-ornithine [CCO-CYTOSOL] → L-ornithine [CCO-MIT-LUM]
   Genes: PfusFM041S001-2g00389 or PfusFM041S013-2g03072 or PfusFM041S019-1g04111 or PfusFM041S024-1g04854

8. heptanoyl-CoA peroxisomal permease
   heptanoyl-CoA [CCO-CYTOSOL] ⇌ heptanoyl-CoA [CCO-PERI-BAC]
   Genes: PfusFM041S035-2g06367

9. NADPH dehydrogenase (quinone)
   ubiquinone [CCO-MIT-LUM] + NADPH [CCO-CYTOSOL] → NADP+ [CCO-CYTOSOL] + an ubiquinol [CCO-MIT-LUM]
   Genes: PfusFM041S024-1g04928

10. decanoylcarnitine/carnitine mitochondrial shuttle
   decanoylcarnitine [CCO-CYTOSOL] + L-carnitine [CCO-MIT-LUM] → decanoylcarnitine [CCO-MIT-LUM] + L-carnitine [CCO-CYTOSOL]
   Genes: PfusFM041S147-1g12838

11. maltose permease
   maltose [CCO-EXTRACELLULAR] ⇌ maltose [CCO-CYTOSOL]
   Genes: PfusFM041S025-1g05011

12. protoporphyrinogen-IX:oxygen oxidoreductase
   3 O2 mitochondrial [CCO-MIT-LUM] + 2 protoporphyrinogen IX [CCO-CYTOSOL] → 2 protoporphyrin IX [CCO-MIT-LUM] + 6 Water mitochondrion [CCO-MIT-LUM]
   Genes: PfusFM041S013-3g03118 or PfusFM041S013-3g03119

13. no name ENZRXN0-7818
   4 H+ [CCO-MIT-IMEM] + phosphate [CCO-MIT-LUM] + ADP [CCO-MIT-LUM] ⇌ Water mitochondrion [CCO-MIT-LUM] + 3 H+ [CCO-MIT-LUM] + ATP [CCO-MIT-LUM]
   Genes: PfusFM041S066-2g09328 or PfusFM041S092-2g10931

14. thiamin permease
   thiamine [CCO-CYTOSOL] ⇌ thiamine [CCO-EXTRACELLULAR]
   Genes: PfusFM041S030-1g05707 or PfusFM041S119-1g12069

15. phosphate/malate mitochondrial shuttle
   (S)-malate [CCO-CYTOSOL] + phosphate [CCO-MIT-LUM] ⇌ phosphate [CCO-CYTOSOL] + (S)-malate [CCO-MIT-LUM]
   Genes: PfusFM041S084-1g10477

16. malate/succinate mitochondrial shuttle
   (S)-malate [CCO-CYTOSOL] + succinate [CCO-MIT-LUM] ⇌ succinate [CCO-CYTOSOL] + (S)-malate [CCO-MIT-LUM]
   Genes: PfusFM041S084-1g10477

17. citrate/malate mitochondrial shuttle
   citrate [CCO-MIT-LUM] + (S)-malate [CCO-CYTOSOL] ⇌ (S)-malate [CCO-MIT-LUM] + citrate [CCO-CYTOSOL]
   Genes: PfusFM041S112-1g11805

18. citrate/isocitrate mitochondrial shuttle
   D-threo-isocitrate [CCO-MIT-LUM] + citrate [CCO-CYTOSOL] ⇌ citrate [CCO-MIT-LUM] + D-threo-isocitrate [CCO-CYTOSOL]
   Genes: PfusFM041S112-1g11805

19. no name SUCCINATE-OXN-ENZRXN
   succinate [CCO-CYTOSOL] + a ubiquinone [CCO-PM-BAC-NEG] → fumarate [CCO-CYTOSOL] + an ubiquinol [CCO-PM-BAC-NEG]
   Genes: PfusFM041S010-2g02552

20. succinate:(acceptor) oxidoreductase
   fumarate [CCO-CYTOSOL] + FADH2 [CCO-MIT-LUM] → FAD [CCO-MIT-LUM] + succinate [CCO-CYTOSOL]
   Genes: PfusFM041S126-2g12295

21. phosphate/succinate mitochondrial shuttle
   succinate [CCO-CYTOSOL] + phosphate [CCO-MIT-LUM] → succinate [CCO-MIT-LUM] + phosphate [CCO-CYTOSOL]
   Genes: PfusFM041S084-1g10477

22. no name ENZRXN-24874
   an electron-transfer quinone [CCO-MIT-IMEM] + succinate [CCO-MIT-LUM] → an electron-transfer quinol [CCO-MIT-IMEM] + fumarate [CCO-MIT-LUM]
   Genes: PfusFM041S018-2g04051

23. succinate/fumarate mitochondrial shuttle
   fumarate [CCO-MIT-LUM] + succinate [CCO-CYTOSOL] → fumarate [CCO-CYTOSOL] + succinate [CCO-MIT-LUM]
   Genes: PfusFM041S028-3g05465

24. no name SUCCINATE-OXN-ENZRXN
   succinate [CCO-MIT-LUM] + a ubiquinone [CCO-MIT-IMEM] → fumarate [CCO-MIT-LUM] + an ubiquinol [CCO-MIT-IMEM]
   Genes: PfusFM041S010-2g02552

25. no name ENZRXN-10521
   O2 mitochondrial [CCO-MIT-LUM] + an ubiquinol [CCO-MIT-IMEM] → 2 Water mitochondrion [CCO-MIT-LUM] + a ubiquinone [CCO-MIT-IMEM]
   Genes: PfusFM041S128-1g12367 or PfusFM041S223-1g14096

26. no name ENZRXN-21733
   H+ [CCO-MIT-LUM] + NADH [CCO-MIT-LUM] + a ubiquinone [CCO-MIT-IMEM] → NAD+ [CCO-MIT-LUM] + an ubiquinol [CCO-MIT-IMEM]
   Genes: PfusFM041S017-1g03734

27. L-proline permease
   L-proline [CCO-CYTOSOL] ⇌ L-proline [CCO-EXTRACELLULAR]
   Genes: PfusFM041S006-2g01735 or PfusFM041S011-4g02794 or PfusFM041S085-1g10510

28. nitrate permease
   nitrate [CCO-EXTRACELLULAR] ⇌ nitrate [CCO-CYTOSOL]
   Genes: PfusFM041S035-2g06386

29. octanoyl-CoA peroxisomal permease
   octanoyl-CoA [CCO-CYTOSOL] ⇌ octanoyl-CoA [CCO-PERI-BAC]
   Genes: PfusFM041S035-2g06367

30. heptanoylcarnitine/carnitine mitochondrial shuttle
   heptanoylcarnitine [CCO-CYTOSOL] + L-carnitine [CCO-MIT-LUM] → L-carnitine [CCO-CYTOSOL] + heptanoylcarnitine [CCO-MIT-LUM]
   Genes: PfusFM041S147-1g12838

31. NADPH:ferricytochrome oxidoreductase
   2 an oxidized c-type cytochrome [CCO-MIT-LUM] + NADPH [CCO-CYTOSOL] → NADP+ [CCO-CYTOSOL] + 2 a reduced c-type cytochrome [CCO-MIT-LUM]
   Genes: PfusFM041S043-2g07354 or PfusFM041S061-1g08941

32. L-asparagine permease
   L-asparagine [CCO-EXTRACELLULAR] ⇌ L-asparagine [CCO-CYTOSOL]
   Genes: PfusFM041S006-2g01735 or PfusFM041S011-4g02794 or PfusFM041S085-1g10510

33. no name ENZRXN0-6458
   Zn2+ [CCO-CYTOSOL] + H+ [CCO-PERI-BAC] → Zn2+ [CCO-PERI-BAC] + H+ [CCO-CYTOSOL]
   Genes: PfusFM041S147-1g12832

34. stearoyl-CoA peroxisomal permease
   stearoyl-CoA [CCO-CYTOSOL] ⇌ stearoyl-CoA [CCO-PERI-BAC]
   Genes: PfusFM041S035-2g06367

35. pentanoylcarnitine/carnitine mitochondrial shuttle
   pentanoylcarnitine [CCO-CYTOSOL] + L-carnitine [CCO-MIT-LUM] → pentanoylcarnitine [CCO-MIT-LUM] + L-carnitine [CCO-CYTOSOL]
   Genes: PfusFM041S147-1g12838

36. no name TRANS-ENZRXN-108C
   2'-deoxyadenosine [CCO-PERI-BAC] + H+ [CCO-PERI-BAC] → H+ [CCO-CYTOSOL] + 2'-deoxyadenosine [CCO-CYTOSOL]
   Genes: PfusFM041S014-2g03366

37. lauroylcarnitine/carnitine mitochondrial shuttle
   L-carnitine [CCO-MIT-LUM] + lauroylcarnitine [CCO-CYTOSOL] → lauroylcarnitine [CCO-MIT-LUM] + L-carnitine [CCO-CYTOSOL]
   Genes: PfusFM041S147-1g12838

38. no name ENZRXN0-8298
   H+ [CCO-PERI-BAC] + CoA [CCO-CYTOSOL] + palmitoleate [CCO-PERI-BAC] + ATP [CCO-CYTOSOL] → AMP [CCO-CYTOSOL] + diphosphate [CCO-CYTOSOL] + palmitoleoyl-CoA [CCO-CYTOSOL] + H+ [CCO-CYTOSOL]
   Genes: PfusFM041S070-1g09620

39. butyrylcarnitine/carnitine mitochondrial shuttle
   butyrylcarnitine [CCO-CYTOSOL] + L-carnitine [CCO-MIT-LUM] → butyrylcarnitine [CCO-MIT-LUM] + L-carnitine [CCO-CYTOSOL]
   Genes: PfusFM041S147-1g12838

40. stearoylcarnitine/carnitine mitochondrial shuttle
   L-carnitine [CCO-MIT-LUM] + stearoylcarnitine [CCO-CYTOSOL] → stearoylcarnitine [CCO-MIT-LUM] + L-carnitine [CCO-CYTOSOL]
   Genes: PfusFM041S147-1g12838

41. ammonium permease
   ammonia [CCO-CYTOSOL] ⇌ ammonia [CCO-EXTRACELLULAR]
   Genes: PfusFM041S109-1g11689

42. choline dehydrogenase
   FAD [CCO-MIT-LUM] + choline [CCO-CYTOSOL] → betaine aldehyde [CCO-CYTOSOL] + FADH2 [CCO-MIT-LUM]
   Genes: PfusFM041S025-1g05103 or PfusFM041S027-2g05362 or PfusFM041S048-1g07833

43. myo-inositol permease
   myo-inositol [CCO-EXTRACELLULAR] ⇌ myo-inositol [CCO-CYTOSOL]
   Genes: PfusFM041S099-1g11255

44. tridecanoyl-CoA peroxisomal permease
   6-trans-tridecenoyl-CoA [CCO-CYTOSOL] ⇌ 6-trans-tridecenoyl-CoA [CCO-PERI-BAC]
   Genes: PfusFM041S035-2g06367

45. heptadecanoyl-CoA peroxisomal permease
   heptadecanoyl-CoA [CCO-CYTOSOL] ⇌ heptadecanoyl-CoA [CCO-PERI-BAC]
   Genes: PfusFM041S035-2g06367

46. L-valine permease
   L-valine [CCO-CYTOSOL] ⇌ L-valine [CCO-EXTRACELLULAR]
   Genes: PfusFM041S006-2g01735 or PfusFM041S011-4g02794 or PfusFM041S085-1g10510

47. lauroyl-CoA peroxisomal permease
   lauroyl-CoA [CCO-CYTOSOL] ⇌ lauroyl-CoA [CCO-PERI-BAC]
   Genes: PfusFM041S035-2g06367

48. icosanoylcarnitine/carnitine mitochondrial shuttle
   icosanoylcarnitine [CCO-CYTOSOL] + L-carnitine [CCO-MIT-LUM] → L-carnitine [CCO-CYTOSOL] + icosanoylcarnitine [CCO-MIT-LUM]
   Genes: PfusFM041S147-1g12838

49. no name TRANS-ENZRXN-108H
   thymidine [CCO-PERI-BAC] + H+ [CCO-PERI-BAC] → thymidine [CCO-CYTOSOL] + H+ [CCO-CYTOSOL]
   Genes: PfusFM041S014-2g03366

50. icosanoyl-CoA peroxisomal permease
   icosanoyl-CoA [CCO-CYTOSOL] ⇌ icosanoyl-CoA [CCO-PERI-BAC]
   Genes: PfusFM041S035-2g06367

51. D-galactose permease
   beta-D-galactose [CCO-EXTRACELLULAR] ⇌ beta-D-galactose [CCO-CYTOSOL]
   Genes: PfusFM041S004-2g01193 or PfusFM041S017-2g03773 or PfusFM041S021-1g04389

52. no name ENZRXN-22162
   arbutin [CCO-EXTRACELLULAR] + H+ [CCO-EXTRACELLULAR] → arbutin [CCO-CYTOSOL] + H+ [CCO-CYTOSOL]
   Genes: PfusFM041S005-2g01389 or PfusFM041S009-1g02312

53. allantoate peroxisomal permease
   allantoate [CCO-CYTOSOL] ⇌ allantoate [CCO-PERI-BAC]
   Genes: PfusFM041S037-1g06693

54. Transport of a manganese ion
   Mn2+ [CCO-PERI-BAC] + H+ [CCO-PERI-BAC] → Mn2+ [CCO-CYTOSOL] + H+ [CCO-CYTOSOL]
   Genes: PfusFM041S026-1g05161 or PfusFM041S203-1g13858

55. D-fruktose permease
   keto-D-fructose [CCO-EXTRACELLULAR] ⇌ keto-D-fructose [CCO-CYTOSOL]
   Genes: PfusFM041S004-2g01193 or PfusFM041S017-2g03773 or PfusFM041S021-1g04389

56. no name RXN-14455
   Cu+ [CCO-CYTOSOL] + H2O [CCO-CYTOSOL] + ATP [CCO-CYTOSOL] ⇌ Cu+ [CCO-EXTRACELLULAR] + H+ [CCO-CYTOSOL] + phosphate [CCO-CYTOSOL] + ADP [CCO-CYTOSOL]
   Genes: PfusFM041S039-2g06874

57. no name ENZRXN-16070
   Ca2+ [CCO-CYTOSOL] + H2O [CCO-CYTOSOL] + ATP [CCO-CYTOSOL] ⇌ ADP [CCO-CYTOSOL] + Ca2+ [CCO-GOLGI-LUM] + H+ [CCO-CYTOSOL] + phosphate [CCO-CYTOSOL]
   Genes: PfusFM041S001-2g00484 or PfusFM041S007-2g02026 or PfusFM041S015-1g03528 or PfusFM041S027-2g05391

58. transport of xanthine
   H+ [CCO-PERI-BAC] + xanthine [CCO-PERI-BAC] → xanthine [CCO-CYTOSOL] + H+ [CCO-CYTOSOL]
   Genes: PfusFM041S011-2g02673

59. no name ENZRXN-21733
   H+ [CCO-CYTOSOL] + NADH [CCO-CYTOSOL] + a ubiquinone [CCO-PM-BAC-NEG] → an ubiquinol [CCO-PM-BAC-NEG] + NAD+ [CCO-CYTOSOL]
   Genes: PfusFM041S017-1g03734

60. heptadecanoylcarnitine/carnitine mitochondrial shuttle
   heptadecanoylcarnitine [CCO-CYTOSOL] + L-carnitine [CCO-MIT-LUM] → L-carnitine [CCO-CYTOSOL] + heptadecanoylcarnitine [CCO-MIT-LUM]
   Genes: PfusFM041S147-1g12838

61. Transport of L-fucose
   H+ [CCO-PERI-BAC] + L-fucose [CCO-PERI-BAC] → L-fucose [CCO-CYTOSOL] + H+ [CCO-CYTOSOL]
   Genes: PfusFM041S001-2g00485

62. L-tryptophan permease
   L-tryptophan [CCO-EXTRACELLULAR] ⇌ L-tryptophan [CCO-CYTOSOL]
   Genes: PfusFM041S006-2g01735 or PfusFM041S011-4g02794 or PfusFM041S085-1g10510

63. L-arginine permease
   L-arginine [CCO-EXTRACELLULAR] ⇌ L-arginine [CCO-CYTOSOL]
   Genes: PfusFM041S006-2g01735 or PfusFM041S011-4g02794 or PfusFM041S085-1g10510

64. D-mannose permease
   D-mannose [CCO-EXTRACELLULAR] → D-mannose [CCO-CYTOSOL]
   Genes: PfusFM041S004-2g01193 or PfusFM041S017-2g03773 or PfusFM041S021-1g04389

65. L-aspartate permease
   L-aspartate [CCO-EXTRACELLULAR] ⇌ L-aspartate [CCO-CYTOSOL]
   Genes: PfusFM041S006-2g01735 or PfusFM041S011-4g02794 or PfusFM041S085-1g10510

66. guanine permease
   guanine [CCO-CYTOSOL] ⇌ guanine [CCO-EXTRACELLULAR]
   Genes: PfusFM041S042-1g07180

67. no name ENZRXN0-7490
   H+ [CCO-PERI-BAC] + 2'-deoxyinosine [CCO-PERI-BAC] → 2'-deoxyinosine [CCO-CYTOSOL] + H+ [CCO-CYTOSOL]
   Genes: PfusFM041S014-2g03366

68. nonanoylcarnitine/carnitine mitochondrial shuttle
   L-carnitine [CCO-MIT-LUM] + nonanoylcarnitine [CCO-CYTOSOL] → L-carnitine [CCO-CYTOSOL] + nonanoylcarnitine [CCO-MIT-LUM]
   Genes: PfusFM041S147-1g12838

69. no name ENZRXN0-8176
   ATP [CCO-CYTOSOL] + cis-vaccenate [CCO-PERI-BAC] + H+ [CCO-PERI-BAC] + CoA [CCO-CYTOSOL] → diphosphate [CCO-CYTOSOL] + AMP [CCO-CYTOSOL] + cis-vaccenoyl-CoA [CCO-CYTOSOL] + H+ [CCO-CYTOSOL]
   Genes: PfusFM041S070-1g09620

70. no name ENZRXN0-6363
   H2O [CCO-CYTOSOL] + ATP [CCO-CYTOSOL] + L-aspartate [CCO-PERI-BAC] → L-aspartate [CCO-CYTOSOL] + phosphate [CCO-CYTOSOL] + H+ [CCO-CYTOSOL] + ADP [CCO-CYTOSOL]
   Genes: PfusFM041S007-2g01895 or PfusFM041S024-1g04871 or PfusFM041S043-2g07274 or PfusFM041S105-2g11540 or PfusFM041S121-1g12150 or PfusFM041S224-1g14106

71. cellobiose permease
   beta-D-cellobiose [CCO-EXTRACELLULAR] ⇌ beta-D-cellobiose [CCO-CYTOSOL]
   Genes: PfusFM041S025-1g05096 or PfusFM041S039-2g06850 or PfusFM041S062-4g09076 or PfusFM041S077-1g10083 or PfusFM041S095-1g11084

72. no name ENZRXN0-7818
   phosphate [CCO-CYTOSOL] + 4 H+ [CCO-PERI-BAC] + ADP [CCO-CYTOSOL] ⇌ H2O [CCO-CYTOSOL] + ATP [CCO-CYTOSOL] + 3 H+ [CCO-CYTOSOL]
   Genes: PfusFM041S066-2g09328 or PfusFM041S092-2g10931

73. gaba permease
   4-aminobutanoate [CCO-CYTOSOL] ⇌ 4-aminobutanoate [CCO-EXTRACELLULAR]
   Genes: PfusFM041S005-2g01393 or PfusFM041S017-2g03803

74. L-isoleucine permease
   L-isoleucine [CCO-CYTOSOL] ⇌ L-isoleucine [CCO-EXTRACELLULAR]
   Genes: PfusFM041S006-2g01735 or PfusFM041S011-4g02794 or PfusFM041S085-1g10510

75. hexanoyl-CoA peroxisomal permease
   hexanoyl-CoA [CCO-CYTOSOL] ⇌ hexanoyl-CoA [CCO-PERI-BAC]
   Genes: PfusFM041S035-2g06367

76. no name TRANS-ENZRXN-108B
   H+ [CCO-PERI-BAC] + cytidine [CCO-PERI-BAC] → H+ [CCO-CYTOSOL] + cytidine [CCO-CYTOSOL]
   Genes: PfusFM041S014-2g03366

77. no name ENZRXN0-7818
   ADP [CCO-CYTOSOL] + 4 H+ [CCO-PERI-BAC] + phosphate [CCO-CYTOSOL] ⇌ H2O [CCO-CYTOSOL] + ATP [CCO-CYTOSOL] + 3 H+ [CCO-CYTOSOL]
   Genes: PfusFM041S066-2g09328 or PfusFM041S092-2g10931

78. mitochondrial transport DHF
   a 7,8-dihydrofolate [CCO-CYTOSOL] ⇌ dhf [CCO-MIT-LUM]

79. no name TRANS-ENZRXN-108
   adenosine [CCO-PERI-BAC] + H+ [CCO-PERI-BAC] → H+ [CCO-CYTOSOL] + adenosine [CCO-CYTOSOL]
   Genes: PfusFM041S014-2g03366

80. no name ENZRXN-19219
   H2O [CCO-CYTOSOL] + ATP [CCO-CYTOSOL] + Cd2+ [CCO-CYTOSOL] ⇌ Cd2+ [CCO-EXTRACELLULAR] + ADP [CCO-CYTOSOL] + H+ [CCO-CYTOSOL] + phosphate [CCO-CYTOSOL]
   Genes: PfusFM041S101-1g11371 or PfusFM041S143-1g12746 or PfusFM041S205-1g13886

81. alpha-D-glucose permease
   alpha-D-glucopyranose [CCO-EXTRACELLULAR] ⇌ alpha-D-glucopyranose [CCO-CYTOSOL]
   Genes: PfusFM041S004-2g01193 or PfusFM041S017-2g03773 or PfusFM041S021-1g04389

82. urea peroxosomal permease
   urea [CCO-CYTOSOL] ⇌ urea [CCO-PERI-BAC]
   Genes: PfusFM041S024-2g04942 or PfusFM041S081-1g10309

83. dihydroorotate dehydrogenase
   (S)-dihydroorotate [CCO-CYTOSOL] + ubiquinone [CCO-MIT-LUM] → an ubiquinol [CCO-MIT-LUM] + orotate [CCO-CYTOSOL]
   Genes: PfusFM041S077-1g10068

84. no name TRANS-ENZRXN-58
   L-lysine [CCO-PERI-BAC] + H+ [CCO-PERI-BAC] → H+ [CCO-CYTOSOL] + L-lysine [CCO-CYTOSOL]
   Genes: PfusFM041S017-2g03818 or PfusFM041S043-2g07361 or PfusFM041S080-1g10268 or PfusFM041S085-1g10510 or PfusFM041S093-1g10941 or PfusFM041S104-1g11497

85. L-lysine permease
   L-lysine [CCO-CYTOSOL] ⇌ L-lysine [CCO-EXTRACELLULAR]
   Genes: PfusFM041S006-2g01735 or PfusFM041S011-4g02794 or PfusFM041S085-1g10510

86. L-tyrosine permease
   L-tyrosine [CCO-EXTRACELLULAR] ⇌ L-tyrosine [CCO-CYTOSOL]
   Genes: PfusFM041S006-2g01735 or PfusFM041S011-4g02794 or PfusFM041S085-1g10510

87. L-phenylalanine permease
   L-phenylalanine [CCO-EXTRACELLULAR] ⇌ L-phenylalanine [CCO-CYTOSOL]
   Genes: PfusFM041S006-2g01735 or PfusFM041S011-4g02794 or PfusFM041S085-1g10510

88. Transport of Fe2
   Fe+2 mit [CCO-MIT-LUM] + H+ [CCO-MIT-LUM] ⇌ Fe2+ [CCO-CYTOSOL] + H+ [CCO-CYTOSOL]

89. no name TRANS-ENZRXN-108D
   H+ [CCO-PERI-BAC] + 2'-deoxycytidine [CCO-PERI-BAC] → 2'-deoxycytidine [CCO-CYTOSOL] + H+ [CCO-CYTOSOL]
   Genes: PfusFM041S014-2g03366

90. L-serine permease
   L-serine [CCO-EXTRACELLULAR] ⇌ L-serine [CCO-CYTOSOL]
   Genes: PfusFM041S006-2g01735 or PfusFM041S011-4g02794 or PfusFM041S085-1g10510

91. no name PROLDEHYDROG-ENZRXN
   a ubiquinone [CCO-OUT-CCO-IN] + L-proline [CCO-IN] → (S)-1-pyrroline-5-carboxylate [CCO-IN] + H+ [CCO-IN] + an ubiquinol [CCO-OUT-CCO-IN]
   Genes: PfusFM041S002-1g00755

92. no name TRANS-ENZRXN-10
   H+ [CCO-PERI-BAC] + L-arabinose [CCO-PERI-BAC] → L-arabinose [CCO-CYTOSOL] + H+ [CCO-CYTOSOL]
   Genes: PfusFM041S001-2g00458 or PfusFM041S002-1g00597 or PfusFM041S003-2g01015 or PfusFM041S009-1g02276 or PfusFM041S011-5g02820 or PfusFM041S012-1g02879 or PfusFM041S028-2g05432 or PfusFM041S037-1g06669 or PfusFM041S055-1g08503 or PfusFM041S099-1g11255 or PfusFM041S149-1g12873 or PfusFM041S168-1g13297 or PfusFM041S237-1g14254

93. trehalose permease
   alpha,alpha-trehalose [CCO-CYTOSOL] ⇌ alpha,alpha-trehalose [CCO-EXTRACELLULAR]
   Genes: PfusFM041S025-1g05096 or PfusFM041S039-2g06850 or PfusFM041S062-4g09076 or PfusFM041S077-1g10083 or PfusFM041S095-1g11084

94. no name _3.6.3.42-RXN
   a beta-D glucan [CCO-CYTOSOL] + H2O [CCO-CYTOSOL] + ATP [CCO-CYTOSOL] ⇌ a beta-D glucan [CCO-EXTRACELLULAR] + phosphate [CCO-CYTOSOL] + ADP [CCO-CYTOSOL]
   Genes: PfusFM041S007-2g01954 or PfusFM041S024-1g04871

95. no name ENZRXN0-7489
   H+ [CCO-PERI-BAC] + inosine [CCO-PERI-BAC] → inosine [CCO-CYTOSOL] + H+ [CCO-CYTOSOL]
   Genes: PfusFM041S014-2g03366

96. beta-D-glucose permease
   beta-D-glucopyranose [CCO-EXTRACELLULAR] ⇌ beta-D-glucopyranose [CCO-CYTOSOL]
   Genes: PfusFM041S004-2g01193 or PfusFM041S017-2g03773 or PfusFM041S021-1g04389

97. acetylcarnitine/carnitine mitochondrial shuttle
   O-acetylcarnitine [CCO-CYTOSOL] + L-carnitine [CCO-MIT-LUM] → L-carnitine [CCO-CYTOSOL] + O-acetylcarnitine [CCO-MIT-LUM]
   Genes: PfusFM041S147-1g12838

98. no name PROLDEHYDROG-ENZRXN
   L-proline [CCO-CYTOSOL] + a ubiquinone [CCO-PM-BAC-NEG] → an ubiquinol [CCO-PM-BAC-NEG] + H+ [CCO-CYTOSOL] + (S)-1-pyrroline-5-carboxylate [CCO-CYTOSOL]
   Genes: PfusFM041S002-1g00755

99. L-alanine permease
   L-alanine [CCO-EXTRACELLULAR] ⇌ L-alanine [CCO-CYTOSOL]
   Genes: PfusFM041S006-2g01735 or PfusFM041S011-4g02794 or PfusFM041S085-1g10510

100. no name _3.6.3.1-RXN
   a phospholipid [CCO-IN] + H2O [CCO-IN] + ATP [CCO-IN] → ADP [CCO-IN] + H+ [CCO-IN] + a phospholipid [CCO-OUT] + phosphate [CCO-IN]
   Genes: PfusFM041S034-1g06220 or PfusFM041S037-1g06696

101. pentadecanoylcarnitine/carnitine mitochondrial shuttle
   pentadecanoylcarnitine [CCO-CYTOSOL] + L-carnitine [CCO-MIT-LUM] → L-carnitine [CCO-CYTOSOL] + pentadecanoylcarnitine [CCO-MIT-LUM]
   Genes: PfusFM041S147-1g12838

102. L-glutamate permease
   L-glutamate [CCO-CYTOSOL] ⇌ L-glutamate [CCO-EXTRACELLULAR]
   Genes: PfusFM041S006-2g01735 or PfusFM041S011-4g02794 or PfusFM041S085-1g10510

103. Transport of adenine
   adenine [CCO-PERI-BAC] + H+ [CCO-PERI-BAC] → adenine [CCO-CYTOSOL] + H+ [CCO-CYTOSOL]
   Genes: PfusFM041S010-2g02578

104. adenine permease
   adenine [CCO-CYTOSOL] ⇌ adenine [CCO-EXTRACELLULAR]
   Genes: PfusFM041S042-1g07180

105. no name ENZRXN-16070
   H2O [CCO-CYTOSOL] + ATP [CCO-CYTOSOL] + Ca2+ [CCO-CYTOSOL] ⇌ H+ [CCO-CYTOSOL] + phosphate [CCO-CYTOSOL] + ADP [CCO-CYTOSOL] + Ca2+ [CCO-RGH-ER-LUM]
   Genes: PfusFM041S001-2g00484 or PfusFM041S007-2g02026 or PfusFM041S015-1g03528 or PfusFM041S027-2g05391

106. Transport of N-acetylneuraminate
   H+ [CCO-PERI-BAC] + N-acetylneuraminate [CCO-PERI-BAC] → N-acetylneuraminate [CCO-CYTOSOL] + H+ [CCO-CYTOSOL]
   Genes: PfusFM041S053-1g08321 or PfusFM041S142-1g12713

107. myristoyl-CoA peroxisomal permease
   myristoyl-CoA [CCO-CYTOSOL] ⇌ myristoyl-CoA [CCO-PERI-BAC]
   Genes: PfusFM041S035-2g06367

108. FAD mitochondrial permease
   FAD [CCO-CYTOSOL] ⇌ FAD [CCO-MIT-LUM]
   Genes: PfusFM041S072-1g09741

109. no name _3.6.3.7-RXN
   ATP [CCO-CYTOSOL] + Na+ [CCO-CYTOSOL] + H2O [CCO-CYTOSOL] → phosphate [CCO-CYTOSOL] + H+ [CCO-CYTOSOL] + Na+ [CCO-EXTRACELLULAR] + ADP [CCO-CYTOSOL]
   Genes: PfusFM041S003-2g01048 or PfusFM041S032-2g06094 or PfusFM041S163-1g13188

110. L-glutamine permease
   L-glutamine [CCO-CYTOSOL] ⇌ L-glutamine [CCO-EXTRACELLULAR]
   Genes: PfusFM041S006-2g01735 or PfusFM041S011-4g02794 or PfusFM041S085-1g10510

111. no name _3.6.3.21-RXN
   a polar amino acid [CCO-EXTRACELLULAR] + H2O [CCO-CYTOSOL] + ATP [CCO-CYTOSOL] ⇌ ADP [CCO-CYTOSOL] + a polar amino acid [CCO-CYTOSOL] + phosphate [CCO-CYTOSOL]
   Genes: PfusFM041S007-2g01895 or PfusFM041S024-1g04871 or PfusFM041S043-2g07274 or PfusFM041S105-2g11540 or PfusFM041S121-1g12150 or PfusFM041S224-1g14106

112. L-histidine permease
   L-histidine [CCO-EXTRACELLULAR] ⇌ L-histidine [CCO-CYTOSOL]
   Genes: PfusFM041S006-2g01735 or PfusFM041S011-4g02794 or PfusFM041S085-1g10510

113. undecanoylcarnitine/carnitine mitochondrial shuttle
   undecanoylcarnitine [CCO-CYTOSOL] + L-carnitine [CCO-MIT-LUM] → undecanoylcarnitine [CCO-MIT-LUM] + L-carnitine [CCO-CYTOSOL]
   Genes: PfusFM041S147-1g12838

114. no name ENZRXN0-246
   an electron-transfer quinone [CCO-PM-BAC-NEG] + NADPH [CCO-CYTOSOL] + H+ [CCO-CYTOSOL] → NADP+ [CCO-CYTOSOL] + an electron-transfer quinol [CCO-PM-BAC-NEG]
   Genes: PfusFM041S102-1g11392

115. no name ENZRXN-10502
   sn-glycerol 3-phosphate [CCO-IN] + an electron-transfer quinone [CCO-OUT-CCO-IN] → an electron-transfer quinol [CCO-OUT-CCO-IN] + glycerone phosphate [CCO-IN]
   Genes: PfusFM041S019-1g04154 or PfusFM041S019-1g04153

116. no name ENZRXN-19237
   ATP [CCO-CYTOSOL] + H2O [CCO-CYTOSOL] + H+ [CCO-CYTOSOL] ⇌ ADP [CCO-CYTOSOL] + phosphate [CCO-CYTOSOL] + 2 H+ [CCO-EXTRACELLULAR]
   Genes: PfusFM041S016-1g03560 or PfusFM041S053-1g08297 or PfusFM041S064-2g09230

117. no name ENZRXN-15041
   Fe(II)-nicotianamine [CCO-EXTRACELLULAR] → Fe(II)-nicotianamine [CCO-CYTOSOL]
   Genes: PfusFM041S030-1g05777

118. transport of adenine
   adenine [CCO-PERI-BAC] → adenine [CCO-CYTOSOL]
   Genes: PfusFM041S010-2g02578

119. no name TRANS-ENZRXN-108F
   H+ [CCO-PERI-BAC] + 2'-deoxyuridine [CCO-PERI-BAC] → H+ [CCO-CYTOSOL] + 2'-deoxyuridine [CCO-CYTOSOL]
   Genes: PfusFM041S014-2g03366

120. no name ENZRXN-10502
   an electron-transfer quinone [CCO-PM-BAC-NEG] + sn-glycerol 3-phosphate [CCO-CYTOSOL] → glycerone phosphate [CCO-CYTOSOL] + an electron-transfer quinol [CCO-PM-BAC-NEG]
   Genes: PfusFM041S019-1g04154 or PfusFM041S019-1g04153

121. L-leucine permease
   L-leucine [CCO-CYTOSOL] ⇌ L-leucine [CCO-EXTRACELLULAR]
   Genes: PfusFM041S006-2g01735 or PfusFM041S011-4g02794 or PfusFM041S085-1g10510

122. L-threonine permease
   L-threonine [CCO-CYTOSOL] ⇌ L-threonine [CCO-EXTRACELLULAR]
   Genes: PfusFM041S006-2g01735 or PfusFM041S011-4g02794 or PfusFM041S085-1g10510

123. palmitoyl-CoA peroxisomal permease
   palmitoyl-CoA [CCO-CYTOSOL] ⇌ palmitoyl-CoA [CCO-PERI-BAC]
   Genes: PfusFM041S035-2g06367

124. no name TRANS-ENZRXN-108I
   H+ [CCO-PERI-BAC] + uridine [CCO-PERI-BAC] → uridine [CCO-CYTOSOL] + H+ [CCO-CYTOSOL]
   Genes: PfusFM041S014-2g03366

125. uridine permease
   uridine [CCO-CYTOSOL] ⇌ uridine [CCO-EXTRACELLULAR]
   Genes: PfusFM041S030-1g05707 or PfusFM041S119-1g12069

126. hexanoylcarnitine/carnitine mitochondrial shuttle
   hexanoylcarnitine [CCO-CYTOSOL] + L-carnitine [CCO-MIT-LUM] → L-carnitine [CCO-CYTOSOL] + hexanoylcarnitine [CCO-MIT-LUM]
   Genes: PfusFM041S147-1g12838

127. no name TRANS-ENZRXN-305
   H+ [CCO-PERI-BAC] + D-xylose [CCO-PERI-BAC] → D-xylose [CCO-CYTOSOL] + H+ [CCO-CYTOSOL]
   Genes: PfusFM041S001-2g00458 or PfusFM041S002-1g00597 or PfusFM041S010-2g02570 or PfusFM041S017-2g03791 or PfusFM041S022-4g04682 or PfusFM041S026-2g05195 or PfusFM041S028-2g05432 or PfusFM041S030-1g05750 or PfusFM041S056-1g08556 or PfusFM041S082-1g10368 or PfusFM041S144-1g12765 or PfusFM041S168-1g13297 or PfusFM041S182-2g13540 or PfusFM041S207-1g13907

128. decanoyl-CoA peroxisomal permease
   decanoyl-CoA [CCO-CYTOSOL] ⇌ decanoyl-CoA [CCO-PERI-BAC]
   Genes: PfusFM041S035-2g06367

129. uracil permease
   uracil [CCO-CYTOSOL] ⇌ uracil [CCO-EXTRACELLULAR]
   Genes: PfusFM041S030-1g05707 or PfusFM041S119-1g12069

130. cytosine permease
   cytosine [CCO-EXTRACELLULAR] ⇌ cytosine [CCO-CYTOSOL]
   Genes: PfusFM041S042-1g07180

131. phosphate mitochondrial permease
   phosphate [CCO-CYTOSOL] ⇌ phosphate [CCO-MIT-LUM]
   Genes: PfusFM041S045-1g07499

132. no name ENZRXN0-7897
   ATP [CCO-CYTOSOL] + H2O [CCO-CYTOSOL] + L-cystine [CCO-PERI-BAC] → ADP [CCO-CYTOSOL] + L-cystine [CCO-CYTOSOL] + phosphate [CCO-CYTOSOL] + H+ [CCO-CYTOSOL]
   Genes: PfusFM041S007-2g01895 or PfusFM041S024-1g04871 or PfusFM041S043-2g07274 or PfusFM041S105-2g11540 or PfusFM041S121-1g12150 or PfusFM041S224-1g14106

133. no name ENZRXN-20496
   L-citrulline [CCO-MIT-LUM] → L-citrulline [CCO-CYTOSOL]
   Genes: PfusFM041S001-2g00389 or PfusFM041S013-2g03072 or PfusFM041S019-1g04111 or PfusFM041S024-1g04854

134. L-methionine permease
   L-methionine [CCO-EXTRACELLULAR] ⇌ L-methionine [CCO-CYTOSOL]
   Genes: PfusFM041S006-2g01735 or PfusFM041S011-4g02794 or PfusFM041S085-1g10510

135. no name ENZRXN0-8174
   ATP [CCO-CYTOSOL] + a 2,3,4-saturated fatty acid [CCO-PERI-BAC] + H+ [CCO-PERI-BAC] + CoA [CCO-CYTOSOL] → H+ [CCO-CYTOSOL] + AMP [CCO-CYTOSOL] + diphosphate [CCO-CYTOSOL] + a 2,3,4-saturated fatty acyl CoA [CCO-CYTOSOL]
   Genes: PfusFM041S070-1g09620

136. malate peroxisomal permease
   (S)-malate [CCO-CYTOSOL] ⇌ (S)-malate [CCO-PERI-BAC]
   Genes: PfusFM041S097-1g11165

137. no name ENZRXN0-6535
   a lipopolysaccharide [CCO-CYTOSOL] + ATP [CCO-CYTOSOL] + H2O [CCO-CYTOSOL] → ADP [CCO-CYTOSOL] + a lipopolysaccharide [CCO-PERI-BAC] + phosphate [CCO-CYTOSOL] + H+ [CCO-CYTOSOL]
   Genes: PfusFM041S001-1g00051 or PfusFM041S024-1g04871 or PfusFM041S043-2g07274 or PfusFM041S105-2g11540 or PfusFM041S224-1g14106

138. myristoylcarnitine/carnitine mitochondrial shuttle
   myristoylcarnitine [CCO-CYTOSOL] + L-carnitine [CCO-MIT-LUM] → myristoylcarnitine [CCO-MIT-LUM] + L-carnitine [CCO-CYTOSOL]
   Genes: PfusFM041S147-1g12838

139. oxaloacetate mitochondrial permease
   oxaloacetate [CCO-CYTOSOL] ⇌ oxaloacetate [CCO-MIT-LUM]
   Genes: PfusFM041S004-1g01133

140. sulfate permease
   sulfate [CCO-CYTOSOL] ⇌ sulfate [CCO-EXTRACELLULAR]
   Genes: PfusFM041S028-3g05478 or PfusFM041S086-1g10575 or PfusFM041S101-1g11352

141. no name _3.6.3.48-RXN
   H2O [CCO-CYTOSOL] + ATP [CCO-CYTOSOL] + an alpha factor [CCO-CYTOSOL] ⇌ phosphate [CCO-CYTOSOL] + an alpha factor [CCO-EXTRACELLULAR] + ADP [CCO-CYTOSOL]
   Genes: PfusFM041S023-2g04748

142. pentadecanoyl-CoA peroxisomal permease
   pentadecanoyl-CoA [CCO-CYTOSOL] ⇌ pentadecanoyl-CoA [CCO-PERI-BAC]
   Genes: PfusFM041S035-2g06367

143. no name ENZRXN-22536
   H+ [CCO-PERI-BAC] + N-acetyl-beta-neuraminate [CCO-PERI-BAC] → N-acetyl-beta-neuraminate [CCO-CYTOSOL] + H+ [CCO-CYTOSOL]
   Genes: PfusFM041S053-1g08321 or PfusFM041S142-1g12713

144. no name ENZRXN0-7898
   ATP [CCO-CYTOSOL] + H2O [CCO-CYTOSOL] + L-cysteine [CCO-PERI-BAC] → L-cysteine [CCO-CYTOSOL] + phosphate [CCO-CYTOSOL] + H+ [CCO-CYTOSOL] + ADP [CCO-CYTOSOL]
   Genes: PfusFM041S007-2g01895 or PfusFM041S024-1g04871 or PfusFM041S043-2g07274 or PfusFM041S105-2g11540 or PfusFM041S121-1g12150 or PfusFM041S224-1g14106

145. L-cysteine permease
   L-cysteine [CCO-CYTOSOL] ⇌ L-cysteine [CCO-EXTRACELLULAR]
   Genes: PfusFM041S006-2g01735 or PfusFM041S011-4g02794 or PfusFM041S085-1g10510

146. tridecanoylcarnitine/carnitine mitochondrial shuttle
   L-carnitine [CCO-MIT-LUM] + tridecanoylcarnitine [CCO-CYTOSOL] → tridecanoylcarnitine [CCO-MIT-LUM] + L-carnitine [CCO-CYTOSOL]
   Genes: PfusFM041S147-1g12838

147. no name ENZRXN-15154
   ammonium [CCO-EXTRACELLULAR] → ammonium [CCO-CYTOSOL]
   Genes: PfusFM041S025-1g05024 or PfusFM041S027-2g05381 or PfusFM041S109-1g11689

148. glycine permease
   glycine [CCO-CYTOSOL] ⇌ glycine [CCO-EXTRACELLULAR]
   Genes: PfusFM041S006-2g01735 or PfusFM041S011-4g02794 or PfusFM041S085-1g10510

149. acetaldehyde mitochondrial membrane diffusion
   acetaldehyde [CCO-CYTOSOL] ⇌ acetaldehyde mitochondrion [CCO-MIT-LUM]
   Genes: unknown gene

150. acetate mitochondrial membrane diffusion
   acetate [CCO-CYTOSOL] ⇌ acetate mitochondrial [CCO-MIT-LUM]
   Genes: unknown gene

151. acetoacetate mitochondrial membrane diffusion
   acetoacetate [CCO-CYTOSOL] ⇌ acetoacetate mitochondrial [CCO-MIT-LUM]
   Genes: unknown gene

152. CO2 mitochondrial membrane diffusion
   CO2 [CCO-CYTOSOL] ⇌ CO2 mitochondrial [CCO-MIT-LUM]
   Genes: unknown gene

153. ethanol mitochondrial membrane diffusion
   ethanol [CCO-CYTOSOL] ⇌ ethanol mitochondrial [CCO-MIT-LUM]
   Genes: unknown gene

154. H2S mitochondrial membrane diffusion
   hydrogen sulfide [CCO-CYTOSOL] ⇌ H2S mitochondrial [CCO-MIT-LUM]
   Genes: unknown gene

155. NH3 mitochondrial membrane diffusion
   ammonia [CCO-CYTOSOL] ⇌ NH3 mitochondrial [CCO-MIT-LUM]
   Genes: unknown gene

156. O2 mitochondrial membrane diffusion
   oxygen [CCO-CYTOSOL] ⇌ O2 mitochondrial [CCO-MIT-LUM]
   Genes: unknown gene

157. no name ENZRXN-21687
   D-glucopyranose [CCO-OUT] + 2 H+ [CCO-IN] + an electron-transfer quinone [CCO-CYTOSOL] → 2 H+ [CCO-OUT] + D-glucono-1,5-lactone [CCO-OUT] + an electron-transfer quinol [CCO-CYTOSOL]
   Genes: PfusFM041S109-1g11670

158. no name RXN-15816
   an electron-transfer quinol [CCO-CYTOSOL] + an oxidized c-type cytochrome [CCO-OUT] → a reduced c-type cytochrome [CCO-OUT] + 2 H+ [CCO-IN] + an electron-transfer quinone [CCO-CYTOSOL]
   Genes: PfusFM041S010-1g02513

Genes: PfusFM041S021-1g04441, PfusFM041S066-2g09321, PfusFM041S092-1g10884, PfusFM041S163-1g13193, PfusFM041S265-1g14526, PfusFM041S070-1g09620, PfusFM041S001-2g00458, PfusFM041S002-1g00597, PfusFM041S003-2g01015, PfusFM041S007-2g02005, PfusFM041S009-1g02276, PfusFM041S028-2g05432, PfusFM041S035-2g06441, PfusFM041S037-1g06669, PfusFM041S048-2g07843, PfusFM041S055-1g08518, PfusFM041S065-1g09295, PfusFM041S149-1g12873, PfusFM041S159-1g13086, PfusFM041S182-2g13540, PfusFM041S185-1g13583, PfusFM041S220-1g14071, PfusFM041S237-1g14254, PfusFM041S017-1g03734, PfusFM041S010-2g02552, PfusFM041S011-2g02660, PfusFM041S030-1g05750, PfusFM041S075-1g09975, PfusFM041S082-1g10368, PfusFM041S113-1g11848, PfusFM041S140-1g12668, PfusFM041S207-1g13907, PfusFM041S147-1g12838, PfusFM041S001-2g00389, PfusFM041S013-2g03072, PfusFM041S019-1g04111, PfusFM041S024-1g04854, PfusFM041S035-2g06367, PfusFM041S024-1g04928, PfusFM041S006-2g01735, PfusFM041S011-4g02794, PfusFM041S085-1g10510, PfusFM041S025-1g05011, PfusFM041S013-3g03118, PfusFM041S013-3g03119, PfusFM041S042-1g07180, PfusFM041S030-1g05707, PfusFM041S119-1g12069, PfusFM041S084-1g10477, PfusFM041S035-2g06386, PfusFM041S043-2g07354, PfusFM041S061-1g08941, PfusFM041S147-1g12832, PfusFM041S018-2g04051, PfusFM041S014-2g03366, PfusFM041S128-1g12367, PfusFM041S223-1g14096, PfusFM041S109-1g11670, PfusFM041S109-1g11689, PfusFM041S025-1g05103, PfusFM041S027-2g05362, PfusFM041S048-1g07833, PfusFM041S099-1g11255, PfusFM041S004-2g01193, PfusFM041S017-2g03773, PfusFM041S021-1g04389, PfusFM041S005-2g01389, PfusFM041S009-1g02312, PfusFM041S037-1g06693, PfusFM041S026-1g05161, PfusFM041S203-1g13858, PfusFM041S039-2g06874, PfusFM041S112-1g11805, PfusFM041S001-2g00484, PfusFM041S007-2g02026, PfusFM041S015-1g03528, PfusFM041S027-2g05391, PfusFM041S011-2g02673, PfusFM041S001-2g00485, PfusFM041S010-1g02513, PfusFM041S066-2g09328, PfusFM041S092-2g10931, PfusFM041S007-2g01895, PfusFM041S024-1g04871, PfusFM041S043-2g07274, PfusFM041S105-2g11540, PfusFM041S121-1g12150, PfusFM041S224-1g14106, PfusFM041S025-1g05096, PfusFM041S039-2g06850, PfusFM041S062-4g09076, PfusFM041S077-1g10083, PfusFM041S095-1g11084, PfusFM041S005-2g01393, PfusFM041S017-2g03803, PfusFM041S101-1g11371, PfusFM041S143-1g12746, PfusFM041S205-1g13886, PfusFM041S024-2g04942, PfusFM041S081-1g10309, PfusFM041S077-1g10068, PfusFM041S017-2g03818, PfusFM041S043-2g07361, PfusFM041S080-1g10268, PfusFM041S093-1g10941, PfusFM041S104-1g11497, PfusFM041S002-1g00755, PfusFM041S011-5g02820, PfusFM041S012-1g02879, PfusFM041S055-1g08503, PfusFM041S168-1g13297, PfusFM041S007-2g01954, PfusFM041S126-2g12295, PfusFM041S034-1g06220, PfusFM041S037-1g06696, PfusFM041S010-2g02578, PfusFM041S053-1g08321, PfusFM041S142-1g12713, PfusFM041S072-1g09741, PfusFM041S003-2g01048, PfusFM041S032-2g06094, PfusFM041S163-1g13188, PfusFM041S102-1g11392, PfusFM041S028-3g05465, PfusFM041S019-1g04154, PfusFM041S019-1g04153, PfusFM041S016-1g03560, PfusFM041S053-1g08297, PfusFM041S064-2g09230, PfusFM041S030-1g05777, PfusFM041S010-2g02570, PfusFM041S017-2g03791, PfusFM041S022-4g04682, PfusFM041S026-2g05195, PfusFM041S056-1g08556, PfusFM041S144-1g12765, PfusFM041S045-1g07499, PfusFM041S097-1g11165, PfusFM041S001-1g00051, PfusFM041S004-1g01133, PfusFM041S028-3g05478, PfusFM041S086-1g10575, PfusFM041S101-1g11352, PfusFM041S023-2g04748, PfusFM041S025-1g05024, PfusFM041S027-2g05381